Receptor: FLRT1
Organism: Callithrix jacchus

Ligands in cell-cell communication lists:
UNC5A: listed by ConnectomeDB2025; inferred from the human pair; PMID 26633812
UNC5B: listed by ConnectomeDB2025; inferred from the human pair; PMID 26633812
UNC5C: listed by ConnectomeDB2025; inferred from the human pair; PMID 26633812
UNC5D: listed by ConnectomeDB2025; inferred from the human pair; PMID 26633812